# External stimuli response > gravity > sensing and signalling

Organism: Punica granatum
Source: MapMan bin assignment (PLAZA 5.0)

External stimuli response > gravity > sensing and signalling > ubiquitin protein ligase (SGR9) (1):
PGR004G2602

External stimuli response > gravity > sensing and signalling > signalling protein factor (LAZY) (5):
PGR102G1333, PGR102G2389, PGR119G2529, PGR142G0558, PGR119G0443

External stimuli response > gravity > sensing and signalling > regulatory protein factor (RLD) (1):
- PGR042G2487

External stimuli response > gravity > sensing and signalling > transcription factor (SHR) (2):
PGR004G0765, PGR083G2841

External stimuli response > gravity > sensing and signalling > transcription factor (SCR) (1):
PGR004G0449

External stimuli response > gravity > sensing and signalling > ubiquitin protein ligase (WAV3) (2):
PGR009G0005, PGR031G0397

External stimuli response > gravity > sensing and signalling > signalling protein factor (ARG1) (2):
PGR102G0672, PGR102G1169

Identifier: 26.3.1
Parent bin: External stimuli response > gravity
Child terms with annotated genes: External stimuli response > gravity > sensing and signalling > ubiquitin protein ligase (SGR9) (1); External stimuli response > gravity > sensing and signalling > signalling protein factor (LAZY) (5); External stimuli response > gravity > sensing and signalling > regulatory protein factor (RLD) (1); External stimuli response > gravity > sensing and signalling > transcription factor (SHR) (2); External stimuli response > gravity > sensing and signalling > transcription factor (SCR) (1); External stimuli response > gravity > sensing and signalling > ubiquitin protein ligase (WAV3) (2); External stimuli response > gravity > sensing and signalling > signalling protein factor (ARG1) (2)
